Organism: Pseudarthrobacter sulfonivorans. Proteins placed by automatic annotation (unreviewed entries).

Sub-pathway: L-glutamate 5-semialdehyde from L-glutamate
Step 1 of 2: glutamate 5-kinase (EC 2.7.2.11). Genes: proB (AU252_20040, A0A0U3FKT0)
  L-glutamate + ATP = L-glutamyl 5-phosphate + ADP [RHEA:14877]
Step 2 of 2: glutamate-5-semialdehyde dehydrogenase (EC 1.2.1.41). Genes: proA (AU252_20045, A0A0U3P1W3)
  L-glutamate 5-semialdehyde + phosphate + NADP(+) = L-glutamyl 5-phosphate + NADPH + H(+) [RHEA:19541]

Sub-pathway: L-proline from L-glutamate 5-semialdehyde
Step 1 of 1: pyrroline-5-carboxylate reductase (EC 1.5.1.2). Genes: proC (AU252_14565, A0A0U3GSL7)
  L-proline + NAD(+) = (S)-1-pyrroline-5-carboxylate + NADH + 2 H(+) [RHEA:14105]
  L-proline + NADP(+) = (S)-1-pyrroline-5-carboxylate + NADPH + 2 H(+) [RHEA:14109]

Pathway: L-proline biosynthesis (amino-acid biosynthesis) in Pseudarthrobacter sulfonivorans.
